Pathway: Various types of N-glycan biosynthesis - Labrus mixtus (cuckoo wrasse)
KEGG pathway lmix00513
Organism: Labrus mixtus (cuckoo wrasse) (Eukaryotes > Animals > Fishes > other Teleostei)
Derived from the reference map by orthology, which does not show that the pathway is active here.
Class: Metabolism > Glycan biosynthesis and metabolism

## Reactions
* (Glc)3 (GlcNAc)2 (Man)9 (PP-Dol)1 + Protein asparagine => Dolichyl diphosphate + (Glc)3 (GlcNAc)2 (Man)9 (Asn)1. Protein asparagine + G00008 <=> Dolichyl diphosphate + G00009 (R05976, EC 2.4.99.18). Catalysed by dolichyl-diphosphooligosaccharide---protein glycosyltransferase subunit 4: ost4 (132985229); dolichyl-diphosphooligosaccharide---protein glycosyltransferase: 132983322, stt3a (132988505), 132990597; dolichyl-diphosphooligosaccharide---protein glycosyltransferase subunit 1 (ribophorin I): rpn1 (132977631); dolichyl-diphosphooligosaccharide---protein glycosyltransferase subunit 2 (ribophorin II): rpn2 (132977041); dolichyl-diphosphooligosaccharide---protein glycosyltransferase subunit DAD1/OST2: dad1 (132978717); dolichyl-diphosphooligosaccharide---protein glycosyltransferase subunit DDOST/WBP1: ddost (132989452); dolichyl-diphosphooligosaccharide---protein glycosyltransferase subunit MAGT1/TUSC3: 132982498, tusc3 (132985484); oligosaccharyltransferase complex subunit OSTC: ostc (132958487); transmembrane protein 258: tmem258 (132972561); dolichyl-diphosphooligosaccharide--protein glycosyltransferase subunit KCP2: krtcap2 (132984054).
* (GlcNAc)2 (Man)9 (Asn)1 => (GlcNAc)2 (Man)8 (Asn)1. H2O + G00011 <=> D-Mannose + G10694 (R06722, EC 3.2.1.209). Catalysed by endoplasmic reticulum Man9GlcNAc2 1,2-alpha-mannosidase: man1b1b (132973826), man1b1a (132991959).
* (GlcNAc)2 (Man)8 (Asn)1 => (GlcNAc)2 (Man)5 (Asn)1. G10694 + 3 H2O <=> G00012 + 3 D-Mannose (R12479, EC 3.2.1.113). Catalysed by mannosyl-oligosaccharide alpha-1,2-mannosidase: 132983696, man1a1 (132984710), man1a2 (132986896).
* (GlcNAc)2 (Man)5 (Asn)1 => (GlcNAc)3 (Man)5 (Asn)1. UDP-N-acetyl-D-glucosamine + G00012 <=> UDP + G00013 (R05983, EC 2.4.1.101). Catalysed by alpha-1,3-mannosyl-glycoprotein beta-1,2-N-acetylglucosaminyltransferase: mgat1a (132983608), mgat1b (132991615).
* (GlcNAc)3 (Man)5 (Asn)1 => (GlcNAc)3 (Man)3 (Asn)1. G00013 + 2 H2O <=> G00014 + 2 alpha-D-Mannose (R05984, EC 3.2.1.114). Catalysed by alpha-mannosidase II: man2a2 (132973239), man2a1 (132992639).
* (GlcNAc)3 (Man)3 (Asn)1 => (GlcNAc)4 (Man)3 (Asn)1. UDP-N-acetyl-D-glucosamine + G00014 <=> UDP + G00015 (R05985, EC 2.4.1.143). Catalysed by alpha-1,6-mannosyl-glycoprotein beta-1,2-N-acetylglucosaminyltransferase: mgat2 (132985164), si:ch73-91k6.2 (132985299).
* (GlcNAc)4 (Man)3 (Asn)1 => Core fucose. GDP-L-fucose + G00015 <=> GDP + Core fucose (R05988, EC 2.4.1.68). Catalysed by glycoprotein 6-alpha-L-fucosyltransferase: fut8b (132984825).
* Core fucose => (Gal)2 (GlcNAc)4 (LFuc)1 (Man)3 (Asn)1. 2 UDP-D-galactose + Core fucose <=> 2 UDP + G00017 (R05989, EC 2.4.1.38). Catalysed by beta-1,4-galactosyltransferase 1: b4galt1l (132982264), 132994138, 132994367; beta-1,4-galactosyltransferase 2: b4galt2 (132979317); beta-1,4-galactosyltransferase 3: si:dkey-199f5.8 (132983652), b4galt3 (132989673).
* (GlcNAc)3 (Man)3 (Asn)1 => (GlcNAc)3 (LFuc)1 (Man)3 (Asn)1. GDP-L-fucose + G00014 <=> GDP + G10770 (R09319, EC 2.4.1.68). Catalysed by glycoprotein 6-alpha-L-fucosyltransferase: fut8b.
* (Gal)1 (GlcNAc)3 (LFuc)1 (Man)3 (Asn)1 => (Gal)1 (GlcNAc)2 (LFuc)1 (Man)3 (Asn)1. G13057 + H2O <=> N-Acetyl-D-glucosamine + G13058 (R09323, EC 3.2.1.52). Catalysed by hexosaminidase: hexd (132955996).
* UDP-N-acetyl-D-glucosamine + N-Acetyl-D-glucosaminyldiphosphodolichol <=> UDP + N,N'-Chitobiosyldiphosphodolichol (R05970, EC 2.4.1.141). Catalysed by beta-1,4-N-acetylglucosaminyltransferase: zgc:92907 (132982068), alg13 (132993662); beta-1,4-N-acetylglucosaminyltransferase: alg14 (132994262).
* GDP-D-mannose + N,N'-Chitobiosyldiphosphodolichol <=> GDP + G00003 (R05972, EC 2.4.1.142). Catalysed by beta-1,4-mannosyltransferase: alg1 (132954166).
* GDP-D-mannose + G00003 <=> GDP + G00004 (R05973, EC 2.4.1.132). Catalysed by alpha-1,3/alpha-1,6-mannosyltransferase: alg2 (132983972).
* UDP-N-acetyl-D-glucosamine + G00015 <=> UDP + G00020 (R05987, EC 2.4.1.145). Catalysed by alpha-1,3-mannosylglycoprotein beta-1,4-N-acetylglucosaminyltransferase A/B: mgat4b (132982241), zgc:154054 (132982369), mgat4a (132986735).
* G00005 + GDP-D-mannose <=> G10526 + GDP (R06127, EC 2.4.1.131). Catalysed by alpha-1,2-mannosyltransferase: alg11 (132959785), 132987168.
* G10526 + GDP-D-mannose <=> G00006 + GDP (R06128, EC 2.4.1.131). Catalysed by alpha-1,2-mannosyltransferase: alg11, 132987168.
* GDP-D-mannose + G00004 <=> GDP + G00005 (R06238, EC 2.4.1.257). Catalysed by alpha-1,3/alpha-1,6-mannosyltransferase: alg2.
* Dolichyl phosphate D-mannose + G00006 <=> Dolichyl phosphate + G10595 (R06258, EC 2.4.1.258). Catalysed by alpha-1,3-mannosyltransferase: alg3 (132979072).
* Dolichyl phosphate D-mannose + G10596 <=> Dolichyl phosphate + G10597 (R06260, EC 2.4.1.260). Catalysed by alpha-1,6-mannosyltransferase: alg12 (132956757).
* Dolichyl phosphate D-mannose + G10597 <=> Dolichyl phosphate + G00007 (R06261, EC 2.4.1.261). Catalysed by alpha-1,2-mannosyltransferase: alg9 (132987883).

## Interactions and regulation (reference wiring, genes placed by orthology)
* Key: -> activation, -| inhibition, => induced expression, =| repressed expression, --- binding, -+- dissociation, ..> indirect effect, -/- lost interaction, ... state change.
* man1b1b/man1b1a is linked to man1a1/man1a2/132983696 [MAN1A_C] (relation type not given)
* man1a1/man1a2/132983696 [MAN1A_C] is linked to mgat1a/mgat1b (relation type not given)
* mgat1a/mgat1b is linked to man2a2/man2a1 (relation type not given)
* man2a2/man2a1 is linked to mgat2/si:ch73-91k6.2 (relation type not given)

## Other genes on the map
* st3gal3a (132972035): (RefSeq) ST3 beta-galactoside alpha-2,3-sialyltransferase 3a isoform X1 [K00781; EC 2.4.3.6]
* st3gal3b (132978941): (RefSeq) ST3 beta-galactoside alpha-2,3-sialyltransferase 3b isoform X1 [K00781; EC 2.4.3.6]
* b4galnt3b (132972451): (RefSeq) beta-1,4-N-acetylgalactosaminyltransferase 3 isoform X1 [K09656; EC 2.4.1.244]
* b4galnt4a (132973211): (RefSeq) N-acetyl-beta-glucosaminyl-glycoprotein 4-beta-N-acetylgalactosaminyltransferase 1 [K09657; EC 2.4.1.244]
* hexa (132972531): (RefSeq) beta-hexosaminidase subunit alpha isoform X1 [K12373; EC 3.2.1.52]
* hexb (132992564): (RefSeq) beta-hexosaminidase subunit beta isoform X1 [K12373; EC 3.2.1.52]
* mgat4c (132972872): (RefSeq) alpha-1,3-mannosyl-glycoprotein 4-beta-N-acetylglucosaminyltransferase C [K13748; EC 2.4.1.201, 2.4.1.145]
* 132972882: alpha-1,3-mannosyl-glycoprotein 4-beta-N-acetylglucosaminyltransferase C-like [K13748; EC 2.4.1.201, 2.4.1.145]
* zgc:101663 (132990394): (RefSeq) alpha-1,3-mannosyl-glycoprotein 4-beta-N-acetylglucosaminyltransferase C [K13748; EC 2.4.1.201, 2.4.1.145]

## Modules complete in this genome
* N-glycosylation by oligosaccharyltransferase (M00072)
